Organism: Chenopodium quinoa
Source: MapMan bin assignment (MapMan store resource 546)

Genes assigned to this bin (2):
- aur62036004-ra
- aur62041617-ra

MapMan bin: Nucleotide metabolism > pyrimidines > catabolism > dihydropyrimidine dehydrogenase (PYD1)
Identifier: 6.2.4.3
Parent bin: Nucleotide metabolism > pyrimidines > catabolism
